# Vesicle trafficking > post-Golgi trafficking > clathrin coated vesicle (CCV) machinery > TPLATE cargo co-adaptor complex > component TASH3

Organism: Triticum dicoccoides
Source: MapMan bin assignment (PLAZA 5.0)

Genes assigned to this bin (2):
- TRIDC4AG012420
- LOC119290892 (uncharacterized LOC119290892)

Identifier: 22.3.1.7.5
Parent bin: Vesicle trafficking > post-Golgi trafficking > clathrin coated vesicle (CCV) machinery > TPLATE cargo co-adaptor complex
